Fatty Acid Degradation in Nocardia puris NBRC 108233
Subsystem of EMBL GEMs Nocardia puris NBRC 108233, a genome-scale metabolic model of Nocardia puris NBRC 108233. It holds 3 reactions and 7 genes.
The model file names no subsystems; reactions are grouped by the subsystem or pathway that their identifiers have in BiGG, VMH, KEGG or MetaCyc, so a group may be only a fragment of its pathway.

1. Acyl-CoA dehydrogenase (butanoyl-CoA) (ACOAD1), EC 1.3.99.2
   Crotonoyl-CoA + H+ + NADH -> Butanoyl-CoA + NAD+  (cytosol)
   Genes: WP_067503589.1 or WP_067508680.1 or WP_067508795.1 or WP_067513204.1

2. Acyl-CoA dehydrogenase (hexanoyl-CoA) (ACOAD2), EC 1.3.1.44
   H+ + Trans-Hex-2-enoyl-CoA + NADH -> Hexanoyl-CoA (n-C6:0CoA) + NAD+  (cytosol)
   Genes: WP_067503589.1 or WP_067508680.1

3. Fatty acid  CoA ligase  tetradecanoate (FACOAL140)
   ATP + CoA + Tetradecanoate (n-C14:0) -> AMP + Diphosphate + Tetradecanoyl-CoA (n-C14:0CoA)  (cytosol)
   Genes: WP_067503018.1 or WP_067513873.1 or WP_067514129.1